Gut microbiome atlas model msp_0740: Styrene degradation
Organism: unclassified Lachnospiraceae (metagenomic species pangenome msp_0740)
4 reactions.
The model file names no subsystems; reactions are grouped by the subsystem or pathway that their identifiers have in BiGG, VMH, KEGG or MetaCyc, so a group may be only a fragment of its pathway.

- H2O + 2-Hydroxy-6-oxoocta-2,4,7-trienoate => H+ + Acrylate + Oxopent-4-enoate in the cytosol. 2-Hydroxy-6-oxoocta-2,4,7-trienoate formylhydrolase (EC 3.7.1.9), no gene assigned.
- Acetate + Lactoyl-CoA <=> Acetyl-CoA + L-Lactate in the cytosol. rxn03798 (EC 2.8.3.1), no gene assigned.
- H2O + Acrylamide => NH3 + Acrylate in the cytosol. AMID5 (EC 3.5.1.4), no gene assigned.
- NH3 + PACT => 2 H2O + H+ + Benzyl cyanide in the cytosol. phenylacetonitrile aminohydrolase (EC 3.5.5.1), no gene assigned.